GMP biosynthesis in Streptomyces cellostaticus

Class: Purine metabolism. Proteins placed by automatic annotation (unreviewed entries).

Sub-pathway: GMP from XMP (L-Gln route)
Step 1 of 1: GMP synthase (glutamine-hydrolyzing) (EC 6.3.5.2). Genes: guaA (AQI88_11150, A0A101NNU8)
  XMP + L-glutamine + ATP + H2O = GMP + L-glutamate + AMP + diphosphate + 2 H(+) [RHEA:11680]
